Organism: Exobacillus caeni. Proteins placed by automatic annotation (unreviewed entries).

Sub-pathway: CDP-diacylglycerol from sn-glycerol 3-phosphate
Step 3 of 3: phosphatidate cytidylyltransferase (EC 2.7.7.41). Genes: FCL54_09410 (A0A5R9F949)
  a 1,2-diacyl-sn-glycero-3-phosphate + CTP + H(+) = a CDP-1,2-diacyl-sn-glycerol + diphosphate [RHEA:16229]

Pathway: CDP-diacylglycerol biosynthesis (phospholipid metabolism) in Exobacillus caeni.
